Carbohydrate-active enzymes of one genome, by CAZy family (locus or protein name [GenBank protein]).
Glycoside Hydrolases (GH) in 16 proteins; GlycosylTransferases (GT) in 22 proteins; Polysaccharide Lyases (PL) in 1 proteins; Carbohydrate Esterases (CE) in 2 proteins; Carbohydrate-Binding Modules (CBM) in 6 proteins

GH1 (2): CNH35_01135 [ATC66457.1]; CNH35_12310 (LacG) [ATC68522.1]
GH13 (2): CNH35_02530 (TreC) [ATC66724.1]; CNH35_08090 [ATC67774.1]
GH32 (1): CNH35_11440 [ATC68367.1]
GH73 (7): CNH35_12920 [ATC69128.1]; CNH35_01790 [ATC66584.1]; CNH35_05280 [ATC67235.1]; CNH35_05975 [ATC67372.1]; CNH35_10285 [ATC68149.1]; CNH35_09475 [ATC68038.1]; CNH35_14845 [ATC68991.1]
GH170 (1): CNH35_00760 [ATC69067.1]
GHnc (3): CNH35_14405 [ATC68908.1]; CNH35_11770 [ATC68425.1]; CNH35_11050 [ATC68294.1]
GT2 (5): CNH35_01090 [ATC66449.1]; CNH35_03565 [ATC66903.1]; CNH35_03900 [ATC66970.1]; CNH35_14375 [ATC68903.1]; CNH35_14955 (PgaC) [ATC69013.1]
GT4 (8): CNH35_00440 [ATC66326.1]; CNH35_00595 [ATC66356.1]; CNH35_00610 [ATC66359.1]; CNH35_03115 [ATC66821.1]; CNH35_03120 [ATC66822.1]; CNH35_05185 [ATC67216.1]; CNH35_07820 (BshA) [ATC67722.1]; CNH35_14865 (GtfA) [ATC68995.1]
GT8 (1): CNH35_14860 (GtfB) [ATC68994.1]
GT26 (1): CNH35_03545 [ATC66899.1]
GT28 (2): CNH35_05070 [ATC67196.1]; CNH35_07610 [ATC67683.1]
GT51 (3): CNH35_07780 [ATC67714.1]; CNH35_09220 [ATC67990.1]; CNH35_10245 [ATC68142.1]
GT119 (2): CNH35_05595 [ATC67297.1]; CNH35_11700 [ATC68412.1]
PL8 (1): CNH35_12380 [ATC68535.1]
CE4 (1): CNH35_14965 (IcaB) [ATC69015.1]
CE9 (1): CNH35_03885 (NagA) [ATC66967.1]
CBM50 (4): CNH35_06635 [ATC67496.1]; CNH35_07950 [ATC67746.1]; CNH35_00330 [ATC66305.1]; CNH35_04200 [ATC67028.1]
CBM50+CBM50 (1): CNH35_03695 [ATC66929.1]
CBM50+CBM50+CBM50 (1): CNH35_02475 [ATC66714.1]

The entry described above is Staphylococcus aureus subsp. aureus str. Newman NYU_Newman.